Organism: Brachypodium distachyon
Source: MapMan bin assignment (PLAZA 5.0)

P24 GPI-anchor complex (10):
- Bradi3g37960
- LOC100827138 (transmembrane emp24 domain-containing protein p24delta3)
- LOC100829226 (transmembrane emp24 domain-containing protein p24delta9)
- LOC100830115 (transmembrane emp24 domain-containing protein p24delta4)
- LOC100831107 (transmembrane emp24 domain-containing protein p24delta9)
- LOC100840671 (transmembrane emp24 domain-containing protein p24delta3)
- LOC100841582 (transmembrane emp24 domain-containing protein p24beta3)
- LOC100841806 (transmembrane emp24 domain-containing protein p24delta10)
- LOC100844623 (transmembrane emp24 domain-containing protein p24beta2)
- LOC100846837 (transmembrane emp24 domain-containing protein p24beta2)

Membrane (2):
- LOC100831579 (protein cornichon homolog 1)
- LOC100834949 (protein cornichon homolog 4)

MapMan bin: Vesicle trafficking > ER export trafficking > protein cargo receptor activities
Identifier: 22.1.2
Parent bin: Vesicle trafficking > ER export trafficking
Child terms with annotated genes: Vesicle trafficking > ER export trafficking > protein cargo receptor activities > P24 GPI-anchor protein cargo receptor complex (10); Vesicle trafficking > ER export trafficking > protein cargo receptor activities > membrane protein cargo receptor (CNIH) (2)
